# Cyanoamino acid metabolism - Kyrpidia tusciae
KEGG pathway bts00460
Organism: Kyrpidia tusciae (Prokaryotes > Bacteria > Bacilli > Kyrpidia)
Genes are placed on KEGG's reference pathway by orthology. The organism may not use every step.
Class: Metabolism > Metabolism of other amino acids

[Reactions]
- Formamide => Ammonia. Formamide + H2O <=> Formate + Ammonia (R00524, EC 3.5.1.49). Catalysed by formamidase: Btus_2565.
- L-Asparagine => L-Aspartate. L-Asparagine + H2O <=> L-Aspartate + Ammonia (R00485, EC 3.5.1.1). Catalysed by L-asparaginase: Btus_0897.
- 3-Cyano-L-alanine => gamma-Glutamyl-beta-cyanoalanine. 3-Cyano-L-alanine + L-Glutamate <=> gamma-Glutamyl-beta-cyanoalanine + H2O (R03970, EC 2.3.2.2). Catalysed by gamma-glutamyltranspeptidase / glutathione hydrolase: Btus_1627.
- 3-Aminopropiononitrile => gamma-Glutamyl-beta-aminopropiononitrile. 3-Aminopropiononitrile + L-Glutamate <=> gamma-Glutamyl-beta-aminopropiononitrile + H2O (R03971, EC 2.3.2.2). Catalysed by gamma-glutamyltranspeptidase / glutathione hydrolase: Btus_1627.
- Glycine <=> L-Serine. 5,10-Methylenetetrahydrofolate + Glycine + H2O <=> Tetrahydrofolate + L-Serine (R00945, EC 2.1.2.1). Catalysed by glycine hydroxymethyltransferase: Btus_3244.
